Guanine degradation in Pseudomonas endophytica

Class: Purine metabolism. Proteins placed by automatic annotation (unreviewed entries).

Sub-pathway: xanthine from guanine
Step 1 of 1: guanine deaminase (EC 3.5.4.3). Genes: AQS70_05600 (A0A0N8VT72)
  guanine + H2O + H(+) = xanthine + NH4(+) [RHEA:14665]
